MapMan bin: Lipid metabolism > fatty acid biosynthesis > endoplasmic reticulum-localized fatty acid elongase (FAE) system > fatty acid elongation complex > 3-ketoacyl-CoA reductase (KCR)
Species: Davidia involucrata
Database: MapMan bin assignment (PLAZA 5.0)
Identifier: 5.1.6.1.1
Parent bin: Lipid metabolism > fatty acid biosynthesis > endoplasmic reticulum-localized fatty acid elongase (FAE) system > fatty acid elongation complex

Genes assigned to this bin (6):
Dinv11021 Dinv25707 Dinv14765 Dinv11695 Dinv14764 Dinv11694
